# Cell cycle organisation > DNA replication > endoreduplication > somatic DNA topoisomerase VI complex > subunit TOP6A

Organism: Punica granatum
Source: MapMan bin assignment (PLAZA 5.0)

Genes assigned to this bin (1):
- PGR004G0986

Identifier: 13.2.6.1.1
Parent bin: Cell cycle organisation > DNA replication > endoreduplication > somatic DNA topoisomerase VI complex
